# Lipid metabolism > phytosterol biosynthesis > phytosterol C4-demethylation complex > scaffold protein component ERG28

Organism: Oryza sativa ssp. indica
Source: MapMan bin assignment (PLAZA 5.0)

Genes assigned to this bin (1):
- OsR498G1222163000.01

Identifier: 5.5.2.5
Parent bin: Lipid metabolism > phytosterol biosynthesis > phytosterol C4-demethylation complex
